Lipids in Desulfobacula toluolica Tol2
Subsystem of EMBL GEMs Desulfobacula toluolica Tol2, a genome-scale metabolic model of Desulfobacula toluolica Tol2. It holds 6 reactions and 5 genes.
The model file names no subsystems; reactions are grouped by the subsystem or pathway that their identifiers have in BiGG, VMH, KEGG or MetaCyc, so a group may be only a fragment of its pathway.

- Acetyl-CoA + Decanoyl CoA <-> 3-Oxododecanoyl-CoA + CoA in the cytosol. Acetyl CoA C acyltransferase  decanoyl CoA (EC 2.3.1.16), encoded by WP_014955696.1.
- Acetyl-CoA + Dodecanoyl CoA n C120CoA <-> 3-Oxotetradecanoyl-CoA + CoA in the cytosol. Acetyl CoA C acyltransferase  dodecanoyl CoA, encoded by WP_014955696.1.
- O2 + 2 2-Methylbutanoyl-CoA -> 2 H2O + 2 Trans-2-Methylbut-2-enoyl-CoA in the cytosol. Acyl CoA dehydrogenase  2 methylbutnoyl CoA (EC 1.3.99.2), encoded by WP_014956194.1.
- NAD+ + Decanoyl CoA <-> Trans-Dec-2-enoyl-CoA + H+ + NADH in the cytosol. Acyl CoA dehydrogenase  decanoyl CoA (EC 1.1.1, 1.3.99.3), encoded by WP_014956219.1 or WP_014958617.1.
- NAD+ + Dodecanoyl CoA n C120CoA <-> H+ + NADH + Trans Dodec 2 enoyl CoA in the cytosol. Acyl CoA dehydrogenase  dodecanoyl CoA, encoded by WP_014956219.1 or WP_014958617.1.
- NAD+ + 3-Hydroxy-2-methylpropanoate -> H+ + NADH + S Methylmalonate semialdehyde in the cytosol. 3 hydroxyacyl CoA dehydrogenase, encoded by WP_014955695.1.

Genes: WP_014955696.1, WP_014956194.1, WP_014956219.1, WP_014958617.1, WP_014955695.1